Pathway: Nicotinate and nicotinamide metabolism - Brooklawnia propionicigenes
KEGG pathway broo00760
Organism: Brooklawnia propionicigenes (Prokaryotes > Bacteria > Actinomycetota > Brooklawnia)
Genes are placed on KEGG's reference pathway by orthology. The organism may not use every step.
Class: Metabolism > Metabolism of cofactors and vitamins

## NAD biosynthesis, aspartate => quinolinate => NAD (module M00115, complete in this genome)
1. L-Aspartate => Iminoaspartate. L-Aspartate + Oxygen <=> Iminoaspartate + Hydrogen peroxide (R00481, EC 1.4.3.16). Catalysed by L-aspartate oxidase: brsh051_18960.
2. Iminoaspartate => Quinolinate. Quinolinate + 2 H2O + Orthophosphate <=> Iminoaspartate + Glycerone phosphate (R04292, EC 2.5.1.72). Catalysed by quinolinate synthase: nadA (brsh051_18970).
3. Quinolinate => Nicotinate D-ribonucleotide. Nicotinate D-ribonucleotide + Diphosphate + CO2 <=> Quinolinate + 5-Phospho-alpha-D-ribose 1-diphosphate (R03348, EC 2.4.2.19). Catalysed by nicotinate-nucleotide pyrophosphorylase (carboxylating): nadC (brsh051_18950).
4. Nicotinate D-ribonucleotide <=> Deamino-NAD+. ATP + Nicotinate D-ribonucleotide <=> Diphosphate + Deamino-NAD+ (R03005, EC 2.7.7.18). Catalysed by nicotinate-nucleotide adenylyltransferase: nadD (brsh051_24750).
5. Deamino-NAD+ => NAD+. ATP + Deamino-NAD+ + L-Glutamine + H2O <=> AMP + Diphosphate + NAD+ + L-Glutamate (R00257, EC 6.3.5.1). Catalysed by NAD+ synthase (glutamine-hydrolysing): brsh051_12680.

## Further reactions
  Succinate semialdehyde => Succinate. Succinate semialdehyde + NAD+ + H2O <=> Succinate + NADH + H+ (R00713, EC 1.2.1.16). Catalysed by succinate-semialdehyde dehydrogenase / glutarate-semialdehyde dehydrogenase: brsh051_02160.
  Succinate semialdehyde => Succinate. Succinate semialdehyde + NADP+ + H2O <=> Succinate + NADPH + H+ (R00714, EC 1.2.1.16, 1.2.1.79). Catalysed by succinate-semialdehyde dehydrogenase / glutarate-semialdehyde dehydrogenase: brsh051_02160.
  Nicotinate D-ribonucleotide <=> Nicotinate. Nicotinate D-ribonucleotide + Diphosphate + ADP + Orthophosphate <=> Nicotinate + 5-Phospho-alpha-D-ribose 1-diphosphate + ATP + H2O + H+ (R01724, EC 6.3.4.21). Catalysed by nicotinate phosphoribosyltransferase: brsh051_23310.
  Nicotinate D-ribonucleotide => Nicotinate D-ribonucleoside. Nicotinate D-ribonucleotide + H2O <=> Nicotinate D-ribonucleoside + Orthophosphate (R03346, EC 3.1.3.5). Catalysed by 5'-nucleotidase: brsh051_01480, brsh051_25650.
  Nicotinate D-ribonucleoside <=> Nicotinate. Nicotinate D-ribonucleoside + Orthophosphate <=> Nicotinate + alpha-D-Ribose 1-phosphate + H+ (R02295, EC 2.4.2.1). Catalysed by purine-nucleoside phosphorylase: deoD (brsh051_09340).
  Deamino-NAD+ => Nicotinate D-ribonucleotide. Deamino-NAD+ + H2O <=> AMP + Nicotinate D-ribonucleotide (R03004, EC 3.6.1.22). Catalysed by NAD+ diphosphatase: nudC (brsh051_27370).
  Nicotinamide => Nicotinate. Nicotinamide + H2O <=> Nicotinate + Ammonia (R01268, EC 3.5.1.19). Catalysed by nicotinamidase/pyrazinamidase: brsh051_23280.
  NAD+ => Nicotinamide D-ribonucleotide. NAD+ + H2O <=> AMP + Nicotinamide D-ribonucleotide (R00103, EC 3.6.1.22). Catalysed by NAD+ diphosphatase: nudC.
  Nicotinamide D-ribonucleotide <=> NAD+. ATP + Nicotinamide D-ribonucleotide <=> Diphosphate + NAD+ (R00137, EC 2.7.7.18). Catalysed by nicotinate-nucleotide adenylyltransferase: nadD.
  NAD+ => NADP+. ATP + NAD+ <=> ADP + NADP+ (R00104, EC 2.7.1.23). Catalysed by NAD+ kinase: brsh051_06920.
  NAD+ => Nicotinamide. NAD+ + Histone N6-acetyl-L-lysine + H2O <=> Nicotinamide + Histone-L-lysine + O-Acetyl-ADP-ribose + H+ (R10633, EC 2.3.1.286). Catalysed by NAD-dependent protein deacetylase/lipoamidase: brsh051_14590.
  NAD+ => Nicotinamide. NAD+ + Protein N6-acetyl-L-lysine + H2O <=> Nicotinamide + Protein lysine + O-Acetyl-ADP-ribose + H+ (R10634, EC 2.3.1.286). Catalysed by NAD-dependent protein deacetylase/lipoamidase: brsh051_14590.
  NAD+ <=> NADP+. NADPH + NAD+ + H+ <=> NADP+ + NADH + H+ (R13176, EC 7.1.1.1). Catalysed by proton-translocating NAD(P)+ transhydrogenase subunit alpha: brsh051_14440; proton-translocating NAD(P)+ transhydrogenase subunit beta: pntB (brsh051_14450).
  Nicotinamide D-ribonucleotide => Nicotinate D-ribonucleotide. Nicotinamide D-ribonucleotide + H2O <=> Nicotinate D-ribonucleotide + Ammonia (R02322, EC 3.5.1.42). Catalysed by nicotinamide-nucleotide amidase: brsh051_26190.
  Nicotinamide D-ribonucleotide => Nicotinamide-beta-riboside. Nicotinamide D-ribonucleotide + H2O <=> Nicotinamide-beta-riboside + Orthophosphate (R02323, EC 3.1.3.5). Catalysed by 5'-nucleotidase: brsh051_01480, brsh051_25650.
  Nicotinamide-beta-riboside <=> Nicotinamide. Nicotinamide-beta-riboside + Orthophosphate <=> Nicotinamide + alpha-D-Ribose 1-phosphate (R02294, EC 2.4.2.1). Catalysed by purine-nucleoside phosphorylase: deoD.

## Modules complete in this genome
  NAD biosynthesis, aspartate => quinolinate => NAD (M00115)
